Oxidative phosphorylation - Campylobacter corcagiensis
KEGG pathway ccor00190
Organism: Campylobacter corcagiensis (Prokaryotes > Bacteria > Campylobacterota > Campylobacter)
The steps and any description are KEGG's general ones. This genome's genes are matched to them by orthology.
Class: Metabolism > Energy metabolism

## Reactions
Succinate + Quinone => Fumarate + Hydroquinone. Quinone + Succinate <=> Hydroquinone + Fumarate (R02164, EC 1.3.5.1). Catalysed by succinate dehydrogenase flavoprotein subunit: frdA (CCORG_0640); succinate dehydrogenase iron-sulfur subunit: frdB (CCORG_0641); succinate dehydrogenase subunit C: frdC (CCORG_0639).
Ubiquinone + NADH + H+ => Ubiquinol + NAD+. Ubiquinone + NADH + H+ + 4 H+ <=> Ubiquinol + NAD+ + 4 H+ (R11945, EC 7.1.1.2). Catalysed by NADH-quinone oxidoreductase subunit A: nuoA (CCORG_0104); NADH-quinone oxidoreductase subunit B: nuoB (CCORG_0105); NADH-quinone oxidoreductase subunit C: nuoC (CCORG_0106); NADH-quinone oxidoreductase subunit D: nuoD (CCORG_0107); NADH-quinone oxidoreductase subunit E: CCORG_0108; NADH-quinone oxidoreductase subunit F: CCORG_0109; NADH-quinone oxidoreductase subunit G: nuoG (CCORG_0110); NADH-quinone oxidoreductase subunit H: nuoH (CCORG_0111); NADH-quinone oxidoreductase subunit I: nuoI (CCORG_0113); NADH-quinone oxidoreductase subunit J: nuoJ (CCORG_0114); NADH-quinone oxidoreductase subunit K: nuoK (CCORG_0115); NADH-quinone oxidoreductase subunit L: nuoL (CCORG_0116); NADH-quinone oxidoreductase subunit M: nuoM (CCORG_0117); NADH-quinone oxidoreductase subunit N: nuoN (CCORG_0118).

## Other genes on the map
petA (CCORG_0364): ubiquinol cytochrome c oxidoreductase PetABC, [2Fe-2S] subunit [K00411; EC 7.1.1.8]
petB (CCORG_0365): ubiquinol cytochrome c oxidoreductase PetABC, cytochrome b subunit [K00412]
petC (CCORG_0366): ubiquinol cytochrome c oxidoreductase PetABC, membrane-bound cytochrome c subunit [K00413]
ccoN (CCORG_1448): cytochrome c oxidase CcoNOPQ, cbb3-type, subunit I [K00404; EC 7.1.1.9]
ccoO (CCORG_1447): cytochrome c oxidase CcoNOPQ, cbb3-type, membrane-bound monoheme cytochrome c subunit II [K00405]
ccoQ (CCORG_1446): cytochrome c oxidase CcoNOPQ, cbb3-type, subunit IV [K00407]
ccoP (CCORG_1445): cytochrome c oxidase CcoNOPQ, cbb3-type, membrane-bound monoheme cytochrome c subunit III [K00406]
cioA (CCORG_1688): cyanide-insensitive cytochrome oxidase CioAB, subunit I [K00425; EC 7.1.1.7]
cioB (CCORG_1689): cyanide-insensitive cytochrome oxidase CioAB, subunit II [K00426; EC 7.1.1.7]
cccA (CCORG_0240): periplasmic monoheme cytochrome c553 [K08738]
atpA (CCORG_1406): ATP synthase, F1 complex, alpha subunit [K02111; EC 7.1.2.2, 7.2.2.1]
atpD (CCORG_1404): ATP synthase, F1 complex, beta subunit [K02112; EC 7.1.2.2, 7.2.2.1]
atpG (CCORG_1405): ATP synthase, F1 complex, gamma subunit [K02115]
atpH (CCORG_1407): ATP synthase, F1 complex, delta subunit [K02113]
atpC (CCORG_1403): ATP synthase, F1 complex, epsilon subunit [K02114]
atpB (CCORG_0969): ATP synthase, F0 complex, a subunit [K02108]
atpF (CCORG_1408): ATP synthase, F0 complex, b subunit [K02109]
atpF' (CCORG_1409): ATP synthase, F0 complex, b' subunit [K02109]
atpE (CCORG_0505): ATP synthase, F0 complex, c subunit [K02110]
ppa (CCORG_0573): inorganic pyrophosphatase [K01507; EC 3.6.1.1]
ppk (CCORG_1077): polyphosphate kinase 1 [K00937; EC 2.7.4.1]
ppk2 (CCORG_1020): polyphosphate kinase 2 [K22468; EC 2.7.4.34]

## Modules complete in this genome
Cytochrome c oxidase, cbb3-type (M00156)
NADH:quinone oxidoreductase, prokaryotes (M00144)
Cytochrome bc1 complex respiratory unit (M00151)
F-type ATPase, prokaryotes and chloroplasts (M00157)
